Organism: Gordonia mangrovi. Proteins placed by automatic annotation (unreviewed entries).

Sub-pathway: spermidine from putrescine
Step 1 of 1: spermidine synthase (EC 2.5.1.16). Genes: speE (GIY30_21375, A0A6L7GWD7)
  S-adenosyl 3-(methylsulfanyl)propylamine + putrescine = S-methyl-5'-thioadenosine + spermidine + H(+) [RHEA:12721]

Pathway: spermidine biosynthesis (amine and polyamine biosynthesis) in Gordonia mangrovi.
